Multi-process regulation > circadian clock system > circadian clock regulator (FIO1)
Asparagus officinalis, MapMan bin assignment (PLAZA 5.0)

Identifier: 27.1.8
Parent bin: Multi-process regulation > circadian clock system

Genes assigned to this bin (1):
- evm.TU.AsparagusV1_08.454.V1.1
